Pathway: Fanconi anemia pathway - Cicer arietinum (chickpea)
KEGG pathway cam03460
Organism: Cicer arietinum (chickpea) (Eukaryotes > Plants > Eudicots > Pea family)
The steps and any description are KEGG's general ones. This genome's genes are matched to them by orthology.
Class: Genetic Information Processing > Replication and repair

## Interactions and regulation (reference wiring, genes placed by orthology)
- 101507285 [ATR] phosphorylates 101500990 [FANCM].
- 101500990 [FANCM] binds 101491363 [APITD1]/101498263 [STRA13].
- 101493854 [TELO2] activates 101507285 [ATR].
- The complex of 101510078 [BLM]/101514724 [BLM] + 101512002 [RMI1] + 101499092 [RMI2] + 101494498 [TOP3]/101498855 [TOP3] binds 101500990 [FANCM].
- 101488528 [BRIP1]/101497364 [BRIP1] binds 101498291 [BRCA2].
- 101488528 [BRIP1]/101497364 [BRIP1] activates the complex of 101503626 [MLH1] + 101497606 [PMS2].
- 101498291 [BRCA2] activates 101498528 [RAD51L2].
- 101498291 [BRCA2] activates 101498982 [RAD51].
- 101494976 [FAN1] activates the complex of 101503626 [MLH1] + 101497606 [PMS2].

## Genes
- 101507285: serine/threonine-protein kinase ATR [K06640; EC 2.7.11.1]
- 101500990: DEAD-box ATP-dependent RNA helicase FANCM [K10896]
- 101491363: protein MHF1 homolog isoform X1 [K11511]
- 101498263: protein MHF2 homolog isoform X1 [K15360]
- 101493854: uncharacterized protein [K11137]
- 101488963: uncharacterized protein [K15361]
- 101491434: uncharacterized protein isoform X1 [K15361]
- 101498291: protein BREAST CANCER SUSCEPTIBILITY 2 homolog B-like isoform X1 [K08775]
- 101498528: DNA repair protein RAD51 homolog 3 isoform X1 [K10870]
- 101498982: DNA repair protein RAD51 homolog 1 [K04482]
- 101488528: uncharacterized protein isoform X2 [K15362; EC 5.6.2.3]
- 101497364: uncharacterized protein isoform X1 [K15362; EC 5.6.2.3]
- 101494976: fanconi-associated nuclease 1 homolog isoform X1 [K15363; EC 3.1.21.-, 3.1.4.1]
- 101503626: DNA mismatch repair protein MLH1 [K08734]
- 101497606: DNA mismatch repair protein PMS1 [K10858]
- 101491192: DNA repair protein REV1 isoform X5 [K03515; EC 2.7.7.-]
- 101503172: DNA polymerase zeta catalytic subunit [K02350; EC 2.7.7.7]
- 101504390: DNA polymerase eta isoform X5 [K03509; EC 2.7.7.7]
- 101496826: DNA polymerase kappa isoform X1 [K03511; EC 2.7.7.7]
- 101512002: recQ-mediated genome instability protein 1 [K10990]
- 101499092: uncharacterized protein [K15365]
- 101494498: DNA topoisomerase 3-alpha isoform X1 [K03165; EC 5.6.2.1]
- 101498855: DNA topoisomerase 3-beta isoform X1 [K03165; EC 5.6.2.1]
- 101510078: ATP-dependent DNA helicase Q-like 4A [K10901; EC 5.6.2.4]
- 101514724: ATP-dependent DNA helicase Q-like 3 [K10901; EC 5.6.2.4]
- 101491004: replication protein
- 101512477: replication protein
- 101512677: replication protein
- 101488975: replication protein
- 101497890: replication protein
- 101489189: replication protein
- 101513581: replication protein
- 101505642: crossover junction endonuclease MUS81 isoform X1 [K08991; EC 3.1.22.-]
- 101507834: crossover junction endonuclease EME1B [K10882; EC 3.1.22.-]
- 101490549: DNA repair endonuclease UVH1 isoform X1 [K10848; EC 3.1.-.-]
- 101508212: DNA excision repair protein ERCC-1 [K10849]
- 101498619: uncharacterized protein [K15078; EC 3.6.1.-]
- 101504481: structure-specific endonuclease subunit slx1 [K15078; EC 3.6.1.-]
